Pathway: Pinene, camphor and geraniol degradation - Shewanella yunxiaonensis
KEGG pathway syk00907
Organism: Shewanella yunxiaonensis (Prokaryotes > Bacteria > other Gammaproteobacteria > Shewanella)
Projected from a reference pathway through KEGG orthologs, so not all of it need apply to this organism.
Class: Metabolism > Metabolism of terpenoids and polyketides

Reactions:
  3-Hydroxy-3-(4-methylpent-3-en-1-yl)glutaryl-CoA => 7-Methyl-3-oxo-6-octenoyl-CoA. 3-Hydroxy-3-(4-methylpent-3-en-1-yl)glutaryl-CoA <=> 7-Methyl-3-oxo-6-octenoyl-CoA + Acetate (R08090, EC 4.1.3.4). Catalysed by hydroxymethylglutaryl-CoA lyase: KDN34_04940.
  7-Methyl-3-oxo-6-octenoyl-CoA => 5-Methylhex-4-enoyl-CoA. 7-Methyl-3-oxo-6-octenoyl-CoA + CoA <=> 5-Methylhex-4-enoyl-CoA + Acetyl-CoA (R08091, EC 2.3.1.16). Catalysed by acetyl-CoA acyltransferase: fadA (KDN34_00055), fadI (KDN34_10240).
  (2E)-5-Methylhexa-2,4-dienoyl-CoA => 3-Hydroxy-5-methylhex-4-enoyl-CoA. (2E)-5-Methylhexa-2,4-dienoyl-CoA + H2O <=> 3-Hydroxy-5-methylhex-4-enoyl-CoA (R08093, EC 4.2.1.17). Catalysed by 3-hydroxyacyl-CoA dehydrogenase / enoyl-CoA hydratase / 3-hydroxybutyryl-CoA epimerase: fadJ (KDN34_10235); 3-hydroxyacyl-CoA dehydrogenase / enoyl-CoA hydratase / 3-hydroxybutyryl-CoA epimerase / enoyl-CoA isomerase: fadB (KDN34_00060).
  3-Hydroxy-5-methylhex-4-enoyl-CoA => 5-Methyl-3-oxo-4-hexenoyl-CoA. 3-Hydroxy-5-methylhex-4-enoyl-CoA + NAD+ <=> 5-Methyl-3-oxo-4-hexenoyl-CoA + NADH + H+ (R08094, EC 1.1.1.35). Catalysed by 3-hydroxyacyl-CoA dehydrogenase / enoyl-CoA hydratase / 3-hydroxybutyryl-CoA epimerase: fadJ; 3-hydroxyacyl-CoA dehydrogenase / enoyl-CoA hydratase / 3-hydroxybutyryl-CoA epimerase / enoyl-CoA isomerase: fadB.
  5-Methyl-3-oxo-4-hexenoyl-CoA => 3-Methylcrotonyl-CoA. 5-Methyl-3-oxo-4-hexenoyl-CoA + CoA <=> 3-Methylcrotonyl-CoA + Acetyl-CoA (R08095, EC 2.3.1.16). Catalysed by acetyl-CoA acyltransferase: fadA, fadI.
  cis-2-Methyl-5-isopropylhexa-2,5-dienoyl-CoA => 3-Hydroxy-2,6-dimethyl-5-methylene-heptanoyl-CoA. cis-2-Methyl-5-isopropylhexa-2,5-dienoyl-CoA + H2O <=> 3-Hydroxy-2,6-dimethyl-5-methylene-heptanoyl-CoA (R06411, EC 4.2.1.17). Catalysed by 3-hydroxyacyl-CoA dehydrogenase / enoyl-CoA hydratase / 3-hydroxybutyryl-CoA epimerase: fadJ; 3-hydroxyacyl-CoA dehydrogenase / enoyl-CoA hydratase / 3-hydroxybutyryl-CoA epimerase / enoyl-CoA isomerase: fadB.
  trans-2-Methyl-5-isopropylhexa-2,5-dienoyl-CoA => 3-Hydroxy-2,6-dimethyl-5-methylene-heptanoyl-CoA. trans-2-Methyl-5-isopropylhexa-2,5-dienoyl-CoA + H2O <=> 3-Hydroxy-2,6-dimethyl-5-methylene-heptanoyl-CoA (R06412, EC 4.2.1.17). Catalysed by 3-hydroxyacyl-CoA dehydrogenase / enoyl-CoA hydratase / 3-hydroxybutyryl-CoA epimerase: fadJ; 3-hydroxyacyl-CoA dehydrogenase / enoyl-CoA hydratase / 3-hydroxybutyryl-CoA epimerase / enoyl-CoA isomerase: fadB.
